MapMan bin: Nutrient uptake > metal homeostasis > iron > long-distance iron transport
Species: Trifolium pratense
Database: MapMan bin assignment (PLAZA 5.0)
Identifier: 25.4.2.5
Parent bin: Nutrient uptake > metal homeostasis > iron
Child terms with annotated genes: Nutrient uptake > metal homeostasis > iron > long-distance iron transport > ferric-citrate complex transporter (FRD) (4); Nutrient uptake > metal homeostasis > iron > long-distance iron transport > ferric cation chelator protein (FPN) (1); Nutrient uptake > metal homeostasis > iron > long-distance iron transport > metal chelator nicotianamine transporter (TCR) (3)

Nutrient uptake > metal homeostasis > iron > long-distance iron transport > ferric-citrate complex transporter (FRD) (4):
- TPR.G12151
- TPR.G1843
- TPR.G29929
- TPR.G6831

Nutrient uptake > metal homeostasis > iron > long-distance iron transport > ferric cation chelator protein (FPN) (1):
- TPR.G5208

Nutrient uptake > metal homeostasis > iron > long-distance iron transport > metal chelator nicotianamine transporter (TCR) (3):
TPR.G18692, TPR.G2457, TPR.G38131
